AGORA2 Carnobacterium maltaromaticum ATCC 35586: Arginine and proline metabolism
Organism: Carnobacterium maltaromaticum ATCC 35586
13 reactions and 16 genes.

- 5-Deoxyadenosine + H2O -> 5-deoxyribose + Adenine in the cytosol. 5-deoxyadenosine nuclosidase, no gene assigned.
- N(2)-acetyl-L-ornithine + 2-Oxoglutarate <-> 2-acetamido-5-oxopentanoate + L-glutamate in the cytosol. acetylornithine transaminase (EC 2.6.1.11), encoded by KQG_RS0105210.
- ATP + L-glutamate -> ADP + L-Glutamate 5-phosphate in the cytosol. glutamate 5-kinase (EC 2.7.2.11), encoded by KQG_RS0116160.
- L-Glutamate 5-phosphate + H+ + NADPH <-> L-Glutamate 5-semialdehyde + NADP+ + phosphate in the cytosol. Glutamate-5-semialdehyde dehydrogenase, reversible (EC 1.2.1.41), encoded by KQG_RS0116155.
- N(2)-acetyl-L-ornithine + L-glutamate <-> N-acetyl-L-glutamate(2-) + Ornithine in the cytosol. ornithine transacetylase (EC 2.3.1.35), encoded by KQG_RS0105200.
- N-acetyl-L-glutamate(2-) + ATP -> N-acetyl-L-gamma-glutamyl phosphate(3-) + ADP in the cytosol. acetylglutamate kinase (EC 2.7.2.8), encoded by KQG_RS0105205.
- L-arginine + H2O -> L-citrulline + Ammonium in the cytosol. Arginine deiminase (EC 3.5.3.6), encoded by KQG_RS0115650.
- ATP + CO2 + Ammonium <-> ADP + Carbamoyl phosphate + 2 H+ in the cytosol. Carbamate kinase (EC 2.7.2.2), encoded by KQG_RS0115665 or KQG_RS0113580.
- 2-Oxoglutarate + erythro-4-hydroxy-L-glutamate(1-) -> 4-hydroxy-2-oxoglutarate(2-) + L-glutamate in the cytosol. L-Erythro-4-Hydroxyglutamate:2-Oxoglutarate Aminotransferase (EC 2.6.1.1), encoded by KQG_RS0105235 or KQG_RS0111000 or KQG_RS0117255.
- 4-hydroxy-2-oxoglutarate(2-) <-> glyoxylate + Pyruvate in the cytosol. 2-dehydro-3-deoxy-phosphogluconate aldolase (EC 4.1.2.14), encoded by (KQG_RS0116120 or KQG_RS0111455) and KQG_RS0111455.
- 5-Methylthioadenosine + H2O -> 5-Methylthio-D-ribose + Adenine in the cytosol. methylthioadenosine nucleosidase (EC 3.2.2.16), encoded by KQG_RS0102650 and KQG_RS0102650.
- NADP+ + L-proline <-> 1-Pyrroline-5-carboxylate + 2 H+ + NADPH in the cytosol. L-ProlineNADP+ 5-oxidoreductase (EC 1.5.1.2), encoded by KQG_RS0100655 or KQG_RS0114750.
- NAD+ + L-proline -> 1-Pyrroline-5-carboxylate + 2 H+ + NADH in the cytosol. L-ProlineNAD+ 5-Oxidoreductase (EC 1.5.1.2, 1.5.99.8), encoded by KQG_RS0114750 or KQG_RS0100655.

Genes: KQG_RS0105205, KQG_RS0105210, KQG_RS0115650, KQG_RS0115665, KQG_RS0113580, KQG_RS0116120, KQG_RS0111455, KQG_RS0105235, KQG_RS0111000, KQG_RS0117255, KQG_RS0116155, KQG_RS0116160, KQG_RS0102650, KQG_RS0105200, KQG_RS0100655, KQG_RS0114750